# Tryptophan metabolism - Nitrospira sp. KM1
KEGG pathway nif00380
Organism: Nitrospira sp. KM1 (Prokaryotes > Bacteria > Nitrospirota > Nitrospira)
The steps and any description are KEGG's general ones. This genome's genes are matched to them by orthology.
Only part of this genome's gene assignments is listed here.
Class: Metabolism > Amino acid metabolism

## Reactions
- 3-Hydroxyanthranilate => Cinnavalininate. 2 3-Hydroxyanthranilate + 4 Oxygen <=> Cinnavalininate + 2 Superoxide + 2 Hydrogen peroxide + 2 H+ (R02670, EC 1.11.1.6). Catalysed by catalase: katE (W02_31220).
- 2-Oxoadipate => Glutaryl-CoA. 2-Oxoadipate + CoA + NAD+ <=> Glutaryl-CoA + CO2 + NADH + H+ (R01933, EC 1.2.1.-). Catalysed by dihydrolipoyl dehydrogenase: lpd (W02_35560).
- Acetoacetyl-CoA => Acetyl-CoA. 2 Acetyl-CoA <=> CoA + Acetoacetyl-CoA (R00238, EC 2.3.1.9). Catalysed by acetyl-CoA C-acetyltransferase: atoB (W02_04820), thl (W02_40970).
